Fatty acid degradation - Lemur catta (Ring-tailed lemur)
KEGG pathway lcat00071
Organism: Lemur catta (Ring-tailed lemur) (Eukaryotes > Animals > Mammals > Primates)
Genes are placed on KEGG's reference pathway by orthology. The organism may not use every step.
Class: Metabolism > Lipid metabolism

beta-Oxidation (module M00087, complete in this genome):
1) Palmitoyl-CoA => trans-Hexadec-2-enoyl-CoA. Palmitoyl-CoA + FAD <=> trans-Hexadec-2-enoyl-CoA + FADH2 (R01279, EC 1.3.3.6, 1.3.8.7, 1.3.8.8, 1.3.8.9). Catalysed by acyl-CoA oxidase: ACOX3 (123622139), ACOX1 (123650816); acyl-CoA dehydrogenase: ACADM (123635505); long-chain-acyl-CoA dehydrogenase: ACADL (123643779); very long chain acyl-CoA dehydrogenase: ACADVL (123650853).
2) trans-Hexadec-2-enoyl-CoA <=> (S)-3-Hydroxyhexadecanoyl-CoA. (S)-3-Hydroxyhexadecanoyl-CoA <=> trans-Hexadec-2-enoyl-CoA + H2O (R04738, EC 4.2.1.17). Catalysed by enoyl-CoA hydratase: ECHS1 (123650193); enoyl-CoA hydratase / 3-hydroxyacyl-CoA dehydrogenase / 3,2-trans-enoyl-CoA isomerase: EHHADH (123630345); enoyl-CoA hydratase / long-chain 3-hydroxyacyl-CoA dehydrogenase: HADHA (123636688).
3) (S)-3-Hydroxyhexadecanoyl-CoA <=> 3-Oxopalmitoyl-CoA. (S)-3-Hydroxyhexadecanoyl-CoA + NAD+ <=> 3-Oxopalmitoyl-CoA + NADH + H+ (R04737, EC 1.1.1.211, 1.1.1.35). Catalysed by 3-hydroxyacyl-CoA dehydrogenase: HADH (123627735); enoyl-CoA hydratase / 3-hydroxyacyl-CoA dehydrogenase / 3,2-trans-enoyl-CoA isomerase: EHHADH; enoyl-CoA hydratase / long-chain 3-hydroxyacyl-CoA dehydrogenase: HADHA.
4) 3-Oxopalmitoyl-CoA <=> Tetradecanoyl-CoA + Acetyl-CoA. Tetradecanoyl-CoA + Acetyl-CoA <=> CoA + 3-Oxopalmitoyl-CoA (R03991, EC 2.3.1.16). Catalysed by acetyl-CoA acyltransferase 2: ACAA2 (123621943); acetyl-CoA acyltransferase: HADHB (123636689); acetyl-CoA acyltransferase 1: ACAA1 (123627146).
5) Tetradecanoyl-CoA => trans-Tetradec-2-enoyl-CoA. Tetradecanoyl-CoA + FAD <=> trans-Tetradec-2-enoyl-CoA + FADH2 (R03990, EC 1.3.3.6, 1.3.8.7, 1.3.8.8, 1.3.8.9). Catalysed by acyl-CoA oxidase: ACOX3, ACOX1; acyl-CoA dehydrogenase: ACADM; long-chain-acyl-CoA dehydrogenase: ACADL; very long chain acyl-CoA dehydrogenase: ACADVL.
6) trans-Tetradec-2-enoyl-CoA <=> (S)-3-Hydroxytetradecanoyl-CoA. (S)-3-Hydroxytetradecanoyl-CoA <=> trans-Tetradec-2-enoyl-CoA + H2O (R04740, EC 4.2.1.17). Catalysed by enoyl-CoA hydratase: ECHS1; enoyl-CoA hydratase / 3-hydroxyacyl-CoA dehydrogenase / 3,2-trans-enoyl-CoA isomerase: EHHADH; enoyl-CoA hydratase / long-chain 3-hydroxyacyl-CoA dehydrogenase: HADHA.
7) (S)-3-Hydroxytetradecanoyl-CoA <=> 3-Oxotetradecanoyl-CoA. (S)-3-Hydroxytetradecanoyl-CoA + NAD+ <=> 3-Oxotetradecanoyl-CoA + NADH (R04739, EC 1.1.1.211, 1.1.1.35). Catalysed by 3-hydroxyacyl-CoA dehydrogenase: HADH; enoyl-CoA hydratase / 3-hydroxyacyl-CoA dehydrogenase / 3,2-trans-enoyl-CoA isomerase: EHHADH; enoyl-CoA hydratase / long-chain 3-hydroxyacyl-CoA dehydrogenase: HADHA.
8) 3-Oxotetradecanoyl-CoA <=> Lauroyl-CoA + Acetyl-CoA. Lauroyl-CoA + Acetyl-CoA <=> CoA + 3-Oxotetradecanoyl-CoA (R03858, EC 2.3.1.16). Catalysed by acetyl-CoA acyltransferase 2: ACAA2; acetyl-CoA acyltransferase: HADHB; acetyl-CoA acyltransferase 1: ACAA1.
9) Lauroyl-CoA => 2-trans-Dodecenoyl-CoA. Lauroyl-CoA + FAD <=> 2-trans-Dodecenoyl-CoA + FADH2 (R03857, EC 1.3.3.6, 1.3.8.7, 1.3.8.8). Catalysed by acyl-CoA oxidase: ACOX3, ACOX1; acyl-CoA dehydrogenase: ACADM; long-chain-acyl-CoA dehydrogenase: ACADL.
10) 2-trans-Dodecenoyl-CoA <=> (S)-3-Hydroxydodecanoyl-CoA. (S)-3-Hydroxydodecanoyl-CoA <=> 2-trans-Dodecenoyl-CoA + H2O (R04170, EC 4.2.1.17). Catalysed by enoyl-CoA hydratase: ECHS1; enoyl-CoA hydratase / 3-hydroxyacyl-CoA dehydrogenase / 3,2-trans-enoyl-CoA isomerase: EHHADH; enoyl-CoA hydratase / long-chain 3-hydroxyacyl-CoA dehydrogenase: HADHA.
11) (S)-3-Hydroxydodecanoyl-CoA <=> 3-Oxododecanoyl-CoA. (S)-3-Hydroxydodecanoyl-CoA + NAD+ <=> 3-Oxododecanoyl-CoA + NADH + H+ (R04741, EC 1.1.1.211, 1.1.1.35). Catalysed by 3-hydroxyacyl-CoA dehydrogenase: HADH; enoyl-CoA hydratase / 3-hydroxyacyl-CoA dehydrogenase / 3,2-trans-enoyl-CoA isomerase: EHHADH; enoyl-CoA hydratase / long-chain 3-hydroxyacyl-CoA dehydrogenase: HADHA.
12) 3-Oxododecanoyl-CoA <=> Decanoyl-CoA + Acetyl-CoA. Decanoyl-CoA + Acetyl-CoA <=> CoA + 3-Oxododecanoyl-CoA (R04742, EC 2.3.1.16). Catalysed by acetyl-CoA acyltransferase 2: ACAA2; acetyl-CoA acyltransferase: HADHB; acetyl-CoA acyltransferase 1: ACAA1.
13) Decanoyl-CoA => trans-Dec-2-enoyl-CoA. Decanoyl-CoA + FAD <=> trans-Dec-2-enoyl-CoA + FADH2 (R04754, EC 1.3.3.6, 1.3.8.7, 1.3.8.8). Catalysed by acyl-CoA oxidase: ACOX3, ACOX1; acyl-CoA dehydrogenase: ACADM; long-chain-acyl-CoA dehydrogenase: ACADL.
14) trans-Dec-2-enoyl-CoA <=> (S)-Hydroxydecanoyl-CoA. (S)-Hydroxydecanoyl-CoA <=> trans-Dec-2-enoyl-CoA + H2O (R04744, EC 4.2.1.17). Catalysed by enoyl-CoA hydratase: ECHS1; enoyl-CoA hydratase / 3-hydroxyacyl-CoA dehydrogenase / 3,2-trans-enoyl-CoA isomerase: EHHADH; enoyl-CoA hydratase / long-chain 3-hydroxyacyl-CoA dehydrogenase: HADHA.
15) (S)-Hydroxydecanoyl-CoA <=> 3-Oxodecanoyl-CoA. (S)-Hydroxydecanoyl-CoA + NAD+ <=> 3-Oxodecanoyl-CoA + NADH + H+ (R04743, EC 1.1.1.211, 1.1.1.35). Catalysed by 3-hydroxyacyl-CoA dehydrogenase: HADH; enoyl-CoA hydratase / 3-hydroxyacyl-CoA dehydrogenase / 3,2-trans-enoyl-CoA isomerase: EHHADH; enoyl-CoA hydratase / long-chain 3-hydroxyacyl-CoA dehydrogenase: HADHA.
16) 3-Oxodecanoyl-CoA <=> Octanoyl-CoA + Acetyl-CoA. Octanoyl-CoA + Acetyl-CoA <=> CoA + 3-Oxodecanoyl-CoA (R03778, EC 2.3.1.16). Catalysed by acetyl-CoA acyltransferase 2: ACAA2; acetyl-CoA acyltransferase: HADHB; acetyl-CoA acyltransferase 1: ACAA1.
17) Octanoyl-CoA => trans-Oct-2-enoyl-CoA. Octanoyl-CoA + FAD <=> trans-Oct-2-enoyl-CoA + FADH2 (R03777, EC 1.3.3.6, 1.3.8.7, 1.3.8.8). Catalysed by acyl-CoA oxidase: ACOX3, ACOX1; acyl-CoA dehydrogenase: ACADM; long-chain-acyl-CoA dehydrogenase: ACADL.
18) trans-Oct-2-enoyl-CoA <=> (S)-3-Hydroxyoctanoyl-CoA. (S)-3-Hydroxyoctanoyl-CoA <=> trans-Oct-2-enoyl-CoA + H2O (R04746, EC 4.2.1.17). Catalysed by enoyl-CoA hydratase: ECHS1; enoyl-CoA hydratase / 3-hydroxyacyl-CoA dehydrogenase / 3,2-trans-enoyl-CoA isomerase: EHHADH; enoyl-CoA hydratase / long-chain 3-hydroxyacyl-CoA dehydrogenase: HADHA.
19) (S)-3-Hydroxyoctanoyl-CoA <=> 3-Oxooctanoyl-CoA. (S)-3-Hydroxyoctanoyl-CoA + NAD+ <=> 3-Oxooctanoyl-CoA + NADH + H+ (R04745, EC 1.1.1.211, 1.1.1.35). Catalysed by 3-hydroxyacyl-CoA dehydrogenase: HADH; enoyl-CoA hydratase / 3-hydroxyacyl-CoA dehydrogenase / 3,2-trans-enoyl-CoA isomerase: EHHADH; enoyl-CoA hydratase / long-chain 3-hydroxyacyl-CoA dehydrogenase: HADHA.
20) 3-Oxooctanoyl-CoA <=> Hexanoyl-CoA + Acetyl-CoA. Hexanoyl-CoA + Acetyl-CoA <=> CoA + 3-Oxooctanoyl-CoA (R04747, EC 2.3.1.16). Catalysed by acetyl-CoA acyltransferase 2: ACAA2; acetyl-CoA acyltransferase: HADHB; acetyl-CoA acyltransferase 1: ACAA1.
21) Hexanoyl-CoA => trans-Hex-2-enoyl-CoA. Hexanoyl-CoA + FAD <=> trans-Hex-2-enoyl-CoA + FADH2 (R04751, EC 1.3.3.6, 1.3.8.1, 1.3.8.5, 1.3.8.7, 1.3.8.8). Catalysed by acyl-CoA oxidase: ACOX3, ACOX1; butyryl-CoA dehydrogenase: ACADS (123625919); acyl-CoA dehydrogenase: ACADM; long-chain-acyl-CoA dehydrogenase: ACADL; short-chain 2-methylacyl-CoA dehydrogenase: ACADSB (123649947).
22) trans-Hex-2-enoyl-CoA <=> (S)-Hydroxyhexanoyl-CoA. (S)-Hydroxyhexanoyl-CoA <=> trans-Hex-2-enoyl-CoA + H2O (R04749, EC 4.2.1.17). Catalysed by enoyl-CoA hydratase: ECHS1; enoyl-CoA hydratase / 3-hydroxyacyl-CoA dehydrogenase / 3,2-trans-enoyl-CoA isomerase: EHHADH; enoyl-CoA hydratase / long-chain 3-hydroxyacyl-CoA dehydrogenase: HADHA.
23) (S)-Hydroxyhexanoyl-CoA <=> 3-Oxohexanoyl-CoA. (S)-Hydroxyhexanoyl-CoA + NAD+ <=> 3-Oxohexanoyl-CoA + NADH + H+ (R04748, EC 1.1.1.211, 1.1.1.35). Catalysed by 3-hydroxyacyl-CoA dehydrogenase: HADH; enoyl-CoA hydratase / 3-hydroxyacyl-CoA dehydrogenase / 3,2-trans-enoyl-CoA isomerase: EHHADH; enoyl-CoA hydratase / long-chain 3-hydroxyacyl-CoA dehydrogenase: HADHA.
24) 3-Oxohexanoyl-CoA <=> Butanoyl-CoA + Acetyl-CoA. Acetyl-CoA + Butanoyl-CoA <=> CoA + 3-Oxohexanoyl-CoA (R01177, EC 2.3.1.16, 2.3.1.9). Catalysed by acetyl-CoA C-acetyltransferase: ACAT2 (123633426), ACAT1 (123641739); acetyl-CoA acyltransferase 2: ACAA2; acetyl-CoA acyltransferase: HADHB; acetyl-CoA acyltransferase 1: ACAA1.
25) Butanoyl-CoA => Crotonoyl-CoA. Butanoyl-CoA + FAD <=> FADH2 + Crotonoyl-CoA (R01175, EC 1.3.3.6, 1.3.8.1, 1.3.8.7). Catalysed by acyl-CoA oxidase: ACOX3, ACOX1; butyryl-CoA dehydrogenase: ACADS; acyl-CoA dehydrogenase: ACADM; short-chain 2-methylacyl-CoA dehydrogenase: ACADSB.
26) Crotonoyl-CoA <=> (S)-3-Hydroxybutanoyl-CoA. (S)-3-Hydroxybutanoyl-CoA <=> Crotonoyl-CoA + H2O (R03026, EC 4.2.1.17). Catalysed by enoyl-CoA hydratase: ECHS1; enoyl-CoA hydratase / 3-hydroxyacyl-CoA dehydrogenase / 3,2-trans-enoyl-CoA isomerase: EHHADH; enoyl-CoA hydratase / long-chain 3-hydroxyacyl-CoA dehydrogenase: HADHA.
27) (S)-3-Hydroxybutanoyl-CoA <=> Acetoacetyl-CoA. (S)-3-Hydroxybutanoyl-CoA + NAD+ <=> Acetoacetyl-CoA + NADH + H+ (R01975, EC 1.1.1.35). Catalysed by 3-hydroxyacyl-CoA dehydrogenase: HADH; enoyl-CoA hydratase / 3-hydroxyacyl-CoA dehydrogenase / 3,2-trans-enoyl-CoA isomerase: EHHADH.
28) Acetoacetyl-CoA <=> Acetyl-CoA. 2 Acetyl-CoA <=> CoA + Acetoacetyl-CoA (R00238, EC 2.3.1.16, 2.3.1.9). Catalysed by acetyl-CoA C-acetyltransferase: ACAT2, ACAT1; acetyl-CoA acyltransferase 2: ACAA2; acetyl-CoA acyltransferase: HADHB; acetyl-CoA acyltransferase 1: ACAA1.

Further reactions:
* Hexadecanoic acid <=> Palmitoyl-CoA. ATP + Hexadecanoic acid + CoA <=> AMP + Palmitoyl-CoA + Diphosphate (R01280, EC 6.2.1.3). Catalysed by long-chain-fatty-acid---CoA ligase: ACSL4 (123628707), ACSL6 (123637743), ACSL1 (123638641), ACSL3 (123644153), ACSL5 (123649868); long-chain-fatty-acid---CoA ligase: ACSBG1 (123631990), ACSBG2 (123636197).
* L-Palmitoylcarnitine => Palmitoyl-CoA. Palmitoyl-CoA + L-Carnitine <=> CoA + L-Palmitoylcarnitine (R01923, EC 2.3.1.21). Catalysed by carnitine O-palmitoyltransferase 1, liver isoform: CPT1A (123642811); carnitine O-palmitoyltransferase 2: CPT2 (123635635); carnitine O-palmitoyltransferase 1, muscle isoform: CPT1B (123640744); carnitine O-palmitoyltransferase 1, brain isoform: CPT1C (123623808).
* Glutaryl-CoA => Crotonoyl-CoA. Glutaryl-CoA + FAD <=> FADH2 + Crotonoyl-CoA + CO2 (R02487, EC 1.3.8.6). Catalysed by glutaryl-CoA dehydrogenase: GCDH (123637266).
* cis,cis-3,6-Dodecadienoyl-CoA <=> trans,cis-Lauro-2,6-dienoyl-CoA (R04756, EC 5.3.3.8). Catalysed by enoyl-CoA hydratase / 3-hydroxyacyl-CoA dehydrogenase / 3,2-trans-enoyl-CoA isomerase: EHHADH; Delta3-Delta2-enoyl-CoA isomerase: ECI1 (123631494); Delta3-Delta2-enoyl-CoA isomerase: ECI2 (123638190).
* Primary alcohol <=> Aldehyde. Primary alcohol + NAD+ <=> Aldehyde + NADH + H+ (R00623, EC 1.1.1.1). Catalysed by S-(hydroxymethyl)glutathione dehydrogenase / alcohol dehydrogenase: ADH5 (123627341); alcohol dehydrogenase 1/7: 123627348, 123627349, 123627350, 123627351, 123627353, ADH7 (123627354); alcohol dehydrogenase 4: 123627338, ADH4 (123627339).
* Aldehyde <=> Fatty acid. Aldehyde + NAD+ + H2O <=> Fatty acid + NADH + H+ (R00631, EC 1.2.1.3). Catalysed by aldehyde dehydrogenase (NAD+): ALDH2 (123626041), ALDH1B1 (123645957), ALDH3A2 (123650578); aldehyde dehydrogenase family 9 member A1: ALDH9A1 (123634927); aldehyde dehydrogenase family 7 member A1: ALDH7A1 (123648287).
* Fatty acid => omega-Hydroxy fatty acid. Fatty acid + Oxygen + [Reduced NADPH---hemoprotein reductase] <=> omega-Hydroxy fatty acid + [Oxidized NADPH---hemoprotein reductase] + H2O (R01348, EC 1.14.14.80). Catalysed by long-chain fatty acid omega-monooxygenase: 123627734.

Compounds on the reference map, across all species:
CoA; Acetyl-CoA; Aldehyde; Butanoyl-CoA; Palmitoyl-CoA; Fatty acid; Primary alcohol; Acyl-carrier protein; Hexadecanoic acid; Acetoacetyl-CoA; Reduced rubredoxin; Oxidized rubredoxin; Glutarate; Hexadecanal; Glutaryl-CoA; Long-chain fatty acid; 1-Hexadecanol; Crotonoyl-CoA; (S)-3-Hydroxybutanoyl-CoA; Alkane; Lauroyl-CoA; Octanoyl-CoA; Tetradecanoyl-CoA; L-Palmitoylcarnitine; 2-trans-Dodecenoyl-CoA; omega-Hydroxy fatty acid; (R)-3-Hydroxybutanoyl-CoA; alpha-Hydroxy fatty acid; (S)-3-Hydroxyhexadecanoyl-CoA; 3-Oxopalmitoyl-CoA; (S)-3-Hydroxytetradecanoyl-CoA; 3-Oxotetradecanoyl-CoA; (S)-3-Hydroxydodecanoyl-CoA; 3-Oxododecanoyl-CoA; (S)-Hydroxydecanoyl-CoA; 3-Oxodecanoyl-CoA; (S)-3-Hydroxyoctanoyl-CoA; 3-Oxooctanoyl-CoA; (S)-Hydroxyhexanoyl-CoA; 3-Oxohexanoyl-CoA; Hexanoyl-CoA; trans-Hex-2-enoyl-CoA; trans-Hexadec-2-enoyl-CoA; trans-Tetradec-2-enoyl-CoA; Decanoyl-CoA; trans-Dec-2-enoyl-CoA; trans-Oct-2-enoyl-CoA; trans,cis-Lauro-2,6-dienoyl-CoA; cis,cis-3,6-Dodecadienoyl-CoA; Long-chain acyl-[acyl-carrier protein]

Modules complete in this genome:
* beta-Oxidation, acyl-CoA synthesis (M00086)
* beta-Oxidation (M00087)

Related pathways:
* Citrate cycle (TCA cycle); Fatty acid biosynthesis; Fatty acid elongation; Glycerolipid metabolism; Glyoxylate and dicarboxylate metabolism; Butanoate metabolism
